# Base excision repair - Simiduia litorea
KEGG pathway slio03410
Organism: Simiduia litorea (Prokaryotes > Bacteria > other Gammaproteobacteria > Simiduia)
Projected from a reference pathway through KEGG orthologs, so not all of it need apply to this organism.
Only part of this genome's gene assignments is listed here.
Class: Genetic Information Processing > Replication and repair

[Genes]
  R50072_32060: DNA-3-methyladenine glycosylase I [K01246; EC 3.2.2.20]
  ligA (R50072_14690): DNA ligase (NAD+) [K01972; EC 6.5.1.2]
  polA (R50072_01600): DNA polymerase I [K02335; EC 2.7.7.7]
  mutY (R50072_37720): A/G-specific adenine glycosylase [K03575; EC 3.2.2.31]
  ung (R50072_18250): uracil-DNA glycosylase [K03648; EC 3.2.2.27]
  recJ (R50072_18170): single-stranded-DNA-specific exonuclease [K07462; EC 3.1.-.-]
  mutM (R50072_38830): formamidopyrimidine-DNA glycosylase [K10563; EC 3.2.2.23, 4.2.99.18]
  nth (R50072_24280): endonuclease III [K10773; EC 3.2.2.-, 4.2.99.18]
